A KEGG organism pathway
Organism: Phaeoacremonium minimum (Eukaryotes > Fungi > Ascomycetes > Sordariomycetes)
The steps and any description are KEGG's general ones. This genome's genes are matched to them by orthology.

## Reactions
- 5-Oxopentanoate <=> Glutarate. 5-Oxopentanoate + NAD+ + H2O <=> Glutarate + NADH + H+ (R02401, EC 1.2.1.20). Catalysed by succinate-semialdehyde dehydrogenase / glutarate-semialdehyde dehydrogenase: UCRPA7_5912.
- Glutaryl-CoA => Crotonoyl-CoA. Glutaryl-CoA + Electron-transferring flavoprotein <=> Crotonoyl-CoA + Reduced electron-transferring flavoprotein + CO2 (R02488, EC 1.3.8.6). Catalysed by glutaryl-CoA dehydrogenase: UCRPA7_1470.
- Crotonoyl-CoA => (S)-3-Hydroxybutanoyl-CoA. (S)-3-Hydroxybutanoyl-CoA <=> Crotonoyl-CoA + H2O (R03026, EC 4.2.1.17). Catalysed by enoyl-CoA hydratase: UCRPA7_2237.
- Acetoacetyl-CoA => Acetyl-CoA. 2 Acetyl-CoA <=> CoA + Acetoacetyl-CoA (R00238, EC 2.3.1.9). Catalysed by acetyl-CoA C-acetyltransferase: UCRPA7_1279, UCRPA7_2982, UCRPA7_3757.
- [Dihydrolipoyllysine-residue succinyltransferase] S-glutaryldihydrolipoyllysine => Glutaryl-CoA. Glutaryl-CoA + Enzyme N6-(dihydrolipoyl)lysine <=> CoA + [Dihydrolipoyllysine-residue succinyltransferase] S-glutaryldihydrolipoyllysine (R02571, EC 2.3.1.61). Catalysed by 2-oxoglutarate dehydrogenase E2 component (dihydrolipoamide succinyltransferase): UCRPA7_1965.
- Enzyme N6-(dihydrolipoyl)lysine => Enzyme N6-(lipoyl)lysine. Enzyme N6-(dihydrolipoyl)lysine + NAD+ <=> Enzyme N6-(lipoyl)lysine + NADH + H+ (R07618, EC 1.8.1.4). Catalysed by dihydrolipoyl dehydrogenase: UCRPA7_1946.
- L-Lysine <=> (3S)-3,6-Diaminohexanoate (R00461, EC 5.4.3.2). Catalysed by lysine 2,3-aminomutase: UCRPA7_7715.
- L-Lysine => N6-(L-1,3-Dicarboxypropyl)-L-lysine. N6-(L-1,3-Dicarboxypropyl)-L-lysine + NAD+ + H2O <=> L-Lysine + 2-Oxoglutarate + NADH + H+ (R00715, EC 1.5.1.7). Catalysed by saccharopine dehydrogenase (NAD+, L-lysine forming): UCRPA7_104.
- N6-(L-1,3-Dicarboxypropyl)-L-lysine <=> L-2-Aminoadipate 6-semialdehyde. N6-(L-1,3-Dicarboxypropyl)-L-lysine + NADP+ + H2O <=> L-Glutamate + L-2-Aminoadipate 6-semialdehyde + NADPH + H+ (R02315, EC 1.5.1.10). Catalysed by saccharopine dehydrogenase (NADP+, L-glutamate forming): UCRPA7_3100.
- L-Pipecolate => (S)-2,3,4,5-Tetrahydropyridine-2-carboxylate. L-Pipecolate + Oxygen <=> (S)-2,3,4,5-Tetrahydropyridine-2-carboxylate + Hydrogen peroxide (R02204, EC 1.5.3.7). Catalysed by sarcosine oxidase / L-pipecolate oxidase: UCRPA7_1983, UCRPA7_2241, UCRPA7_3116, UCRPA7_4399, UCRPA7_659, UCRPA7_764.
- Protein lysine => Protein N6-methyl-L-lysine. Protein lysine + S-Adenosyl-L-methionine <=> Protein N6-methyl-L-lysine + S-Adenosyl-L-homocysteine (R03875, EC 2.1.1.354, 2.1.1.359, 2.1.1.360). Catalysed by [histone H3]-lysine4 N-trimethyltransferase ASH1L: UCRPA7_7438; [histone H3]-lysine4 N-trimethyltransferase SETD1: UCRPA7_4938; [histone H3]-lysine79 N-trimethyltransferase: UCRPA7_5322; [histone H3]-lysine36 N-trimethyltransferase: UCRPA7_6330.
- Protein N6-methyl-L-lysine => Protein N6,N6-dimethyl-L-lysine. S-Adenosyl-L-methionine + Protein N6-methyl-L-lysine <=> S-Adenosyl-L-homocysteine + Protein N6,N6-dimethyl-L-lysine (R04866, EC 2.1.1.354, 2.1.1.359, 2.1.1.360, 2.1.1.362). Catalysed by [histone H3]-lysine4 N-trimethyltransferase ASH1L: UCRPA7_7438; [histone H3]-lysine4 N-trimethyltransferase SETD1: UCRPA7_4938; [histone H3]-lysine79 N-trimethyltransferase: UCRPA7_5322; [histone H4]-N-methyl-L-lysine20 N-methyltransferase: UCRPA7_4749; [histone H3]-lysine36 N-trimethyltransferase: UCRPA7_6330.
- Protein N6,N6-dimethyl-L-lysine => Protein N6,N6,N6-trimethyl-L-lysine. S-Adenosyl-L-methionine + Protein N6,N6-dimethyl-L-lysine <=> S-Adenosyl-L-homocysteine + Protein N6,N6,N6-trimethyl-L-lysine (R04867, EC 2.1.1.354, 2.1.1.359, 2.1.1.360). Catalysed by [histone H3]-lysine4 N-trimethyltransferase ASH1L: UCRPA7_7438; [histone H3]-lysine4 N-trimethyltransferase SETD1: UCRPA7_4938; [histone H3]-lysine79 N-trimethyltransferase: UCRPA7_5322; [histone H3]-lysine36 N-trimethyltransferase: UCRPA7_6330.
- N6,N6,N6-Trimethyl-L-lysine => (3S)-3-Hydroxy-N6,N6,N6-trimethyl-L-lysine. N6,N6,N6-Trimethyl-L-lysine + 2-Oxoglutarate + Oxygen <=> (3S)-3-Hydroxy-N6,N6,N6-trimethyl-L-lysine + Succinate + CO2 (R03451, EC 1.14.11.8). Catalysed by trimethyllysine dioxygenase: UCRPA7_3046.
- 4-Trimethylammoniobutanal => 4-Trimethylammoniobutanoate. 4-Trimethylammoniobutanal + NAD+ + H2O <=> 4-Trimethylammoniobutanoate + NADH + H+ (R03283, EC 1.2.1.3). Catalysed by aldehyde dehydrogenase (NAD+): UCRPA7_3121, UCRPA7_3838, UCRPA7_3851, UCRPA7_4257, UCRPA7_8036, UCRPA7_861, UCRPA7_8857.

The pathway described above: Lysine degradation - Phaeoacremonium minimum
KEGG pathway tmn00310
Class: Metabolism > Amino acid metabolism
